One subsystem of EMBL GEMs Paracoccus solventivorans DSM 6637, a genome-scale metabolic model of Paracoccus solventivorans DSM 6637: 6 reactions and 6 genes.
The model file names no subsystems; reactions are grouped by the subsystem or pathway that their identifiers have in BiGG, VMH, KEGG or MetaCyc, so a group may be only a fragment of its pathway.

- Allantoin + H2O → Allantoate + H+ in the cytosol. Allantoinase (EC 3.5.2.5), encoded by WP_073068469.1.
- ATP + CO2 + Ammonium ⇌ ADP + Carbamoyl phosphate + 2 H+ in the cytosol. Carbamate kinase (EC 2.7.2.2), encoded by WP_073063240.1.
- 2-Oxoglutarate + L-Glutamine + 2 H+ + 2 Reduced ferredoxin → 2 L-Glutamate + 2 Oxidized ferredoxin in the cytosol. L-glutamate ferredoxin oxidoreductase (EC 1.4.7.1), encoded by WP_073060745.1.
- CO2 + 5,10-Methylenetetrahydrofolate + NADH + Ammonium → Glycine + NAD+ + 5,6,7,8-Tetrahydrofolate in the cytosol. GLYCL 2 (EC 2.1.2.10), encoded by WP_073066882.1.
- CO2 + H2O ⇌ Carbonic acid in the cytosol. Carboxylic acid dissociation, encoded by WP_073065283.1.
- 2 H+ + H2O + (-)-Ureidoglycolate → CO2 + Glyoxylate + 2 Ammonium in the cytosol. Ureidoglycolate hydrolase (EC 3.5.3.19), encoded by WP_073065995.1.

Genes: WP_073068469.1, WP_073063240.1, WP_073060745.1, WP_073066882.1, WP_073065283.1, WP_073065995.1

Subsystem: Nitrogen metabolism